# Protein homeostasis > ubiquitin-proteasome system > membrane-associated protein degradation > ER-associated protein degradation (ERAD) > HRD1 E3 ubiquitin ligase complex > associated plant-specific component EBS7

Organism: Solanum tuberosum
Source: MapMan bin assignment (PLAZA 5.0)

Genes assigned to this bin (1):
- LOC102588312 (uncharacterized LOC102588312)

Identifier: 19.2.4.2.1.5
Parent bin: Protein homeostasis > ubiquitin-proteasome system > membrane-associated protein degradation > ER-associated protein degradation (ERAD) > HRD1 E3 ubiquitin ligase complex
